MapMan bin: RNA processing > messenger ribonucleoprotein particle (mRNP) > stress granule
Species: Arabidopsis thaliana
Database: MapMan bin assignment (Mercator4 X4, Ensembl Plants 39)
Identifier: 16.9.3
Parent bin: RNA processing > messenger ribonucleoprotein particle (mRNP)
Child terms with annotated genes: RNA processing > messenger ribonucleoprotein particle (mRNP) > stress granule > TSN ribonuclease (2)

RNA processing > messenger ribonucleoprotein particle (mRNP) > stress granule > TSN ribonuclease (2):
Tudor1, Tudor2
